One subsystem of AGORA2 Schaalia hyovaginalis BSM 389 WT 23D, a genome-scale metabolic model of Schaalia hyovaginalis BSM 389 WT 23D, version 2.01: 9 reactions and 7 genes.

- apoprotein + CoA => acyl carrier protein + H+ + adenosine 3,5-bismonophosphate(4-) in the cytosol. acyl-carrier protein synthase (EC 2.7.8.7), encoded by Schaalia_hyovaginalis_BSM_389_WT_23D.RAST.CDS.265.
- 2-Dehydropantoate + H+ + NADPH <=> NADP+ + (R)-Pantoate in the cytosol. 2 dehydropantoate 2 reductase (EC 1.1.1.169), encoded by Schaalia_hyovaginalis_BSM_389_WT_23D.RAST.CDS.1140.
- beta-alanine + ATP + (R)-Pantoate => AMP + H+ + (R)-Pantothenate + Diphosphate in the cytosol. pantothenate synthase (EC 6.3.2.1), encoded by Schaalia_hyovaginalis_BSM_389_WT_23D.RAST.CDS.767.
- ATP + (R)-Pantothenate => D-4-Phosphopantothenate + ADP + H+ in the cytosol. Pantothenate Kinase (EC 2.7.1.33), encoded by Schaalia_hyovaginalis_BSM_389_WT_23D.RAST.CDS.893.
- D-4-Phosphopantothenate + ATP + L-cysteine => N-((R)-4-Phosphopantothenoyl)-L-cysteine + AMP + H+ + Diphosphate in the cytosol. Phosphopantothenate-Cysteine Ligase (EC 6.3.2.-, 6.3.2.5), encoded by Schaalia_hyovaginalis_BSM_389_WT_23D.RAST.CDS.1520.
- N-((R)-4-Phosphopantothenoyl)-L-cysteine + H+ => CO2 + Pantetheine 4-phosphate in the cytosol. Phosphopantothenoylcysteine Decarboxylase (EC 4.1.1.36), encoded by Schaalia_hyovaginalis_BSM_389_WT_23D.RAST.CDS.1520 and Schaalia_hyovaginalis_BSM_389_WT_23D.RAST.CDS.1520.
- ATP + H+ + Pantetheine 4-phosphate => Dephospho-CoA + Diphosphate in the cytosol. Phosphopantetheine Adenylyltransferase (Ec 2.7.7.3), encoded by Schaalia_hyovaginalis_BSM_389_WT_23D.RAST.CDS.1969.
- ATP + Dephospho-CoA => ADP + CoA + H+ in the cytosol. Dephospho Coenzyme A Kinase (EC 2.7.1.24), encoded by Schaalia_hyovaginalis_BSM_389_WT_23D.RAST.CDS.1451.
- D-4-Phosphopantothenate + CTP + L-cysteine => N-((R)-4-Phosphopantothenoyl)-L-cysteine + CMP + H+ + Diphosphate in the cytosol. (R)-4-Phosphopantothenate:L-Cysteine Ligase Ec:6.3.2.5, encoded by Schaalia_hyovaginalis_BSM_389_WT_23D.RAST.CDS.1520.

Subsystem: CoA synthesis